# Solute transport > carrier-mediated transport > CDF superfamily > CDF family > metal cation transporter

Organism: Allium sativum
Source: MapMan bin assignment (PLAZA 5.0)

Genes assigned to this bin (1):
- Asa2G04279

Identifier: 24.2.9.2.4
Parent bin: Solute transport > carrier-mediated transport > CDF superfamily > CDF family
